EMBL GEMs Actinoplanes philippinensis DSM 43019: Nucleotide Metabolism
Organism: Actinoplanes philippinensis DSM 43019
3 reactions and 4 genes.
The model file names no subsystems; reactions are grouped by the subsystem or pathway that their identifiers have in BiGG, VMH, KEGG or MetaCyc, so a group may be only a fragment of its pathway.

reaction | equation | compartment | EC | gene rule | PMID
Adenylate kinase (Inorganic triphosphate) | AMP + Inorganic triphosphate <=> ADP + Diphosphate | cytosol | 2.7.4.3 | WP_093618747.1 | -
CTP synthase  NH3 | ATP + Ammonium + UTP => ADP + CTP + 2 H+ + Phosphate | cytosol | 6.3.4.2 | WP_093610707.1 or WP_093616747.1 | -
5-Methylcytosine aminohydrolase | H+ + H2O + 5-Methylcytosine <=> Ammonium + Thymine | cytosol | 3.5.4.1 | WP_093622414.1 | -